Hypericibacter-adhaerens (paromita98/RECONSTRUCTION-OF-GENOME-SCALE-METABOLIC-MODEL): L-lysine degradation X
Organism: Hypericibacter adhaerens
9 reactions and 40 genes.

- H+ + L-Lysine -> CO2 + Cadaverine in the cytosol. L-lysine carboxy-lyase (cadaverine-forming) (EC 4.1.1.18), no gene assigned.
- 2 H+ + NADH + beta-Alanine <-> H2O + NAD + 3-Aminopropanal in the cytosol. 3-aminopropanal:NAD+ oxidoreductase (EC 1.2.1.5), encoded by NZ_CP042582_1_1089426_1090826 or NZ_CP042582_1_1453657_1452206 or NZ_CP042582_1_1991479_1992948 or NZ_CP042582_1_2425901_2427379 or NZ_CP042582_1_2951513_2950020 or NZ_CP042582_1_2965602_2967047 or NZ_CP042582_1_3060313_3058838 or NZ_CP042582_1_3361473_3360076 or NZ_CP042582_1_4032050_4030602 or NZ_CP042582_1_4076537_4075089 or NZ_CP042582_1_5062101_5063570 or NZ_CP042582_1_5118402_5119871 or NZ_CP042582_1_5355824_5357293 or NZ_CP042582_1_714560_713142 or NZ_CP042582_1_716219_714801 or NZ_CP042582_1_722167_720719 or NZ_CP042582_1_957101_958552.
- Putrescine + 2-Oxoglutarate -> L-Glutamate + 4-Aminobutanal in the cytosol. putrescine:2-oxoglutarate aminotransferase (EC 2.6.1.82), encoded by NZ_CP042582_1_681315_682445.
- 2-Oxoglutarate + 5-Aminopentanoate <-> L-Glutamate + 5-Oxopentanoate in the cytosol. 5-Aminopentanoate:2-oxoglutarate aminotransferase (EC 2.6.1.48), encoded by NZ_CP042582_1_4076895_4078169.
- H2O + NAD + 5-Oxopentanoate <-> 2 H+ + NADH + Glutarate in the cytosol. glutarate-semialdehyde:NAD+ oxidoreductase (EC 1.2.1.20), encoded by NZ_CP042582_1_1089426_1090826 or NZ_CP042582_1_1453657_1452206 or NZ_CP042582_1_1532185_1530797 or NZ_CP042582_1_1793949_1795343 or NZ_CP042582_1_1991446_1992924 or NZ_CP042582_1_2425856_2427349 or NZ_CP042582_1_2951546_2950020 or NZ_CP042582_1_2965782_2967065 or NZ_CP042582_1_3060313_3058838 or NZ_CP042582_1_3361461_3360064 or NZ_CP042582_1_4032014_4030614 or NZ_CP042582_1_4076552_4075080 or NZ_CP042582_1_4664108_4662582 or NZ_CP042582_1_5062143_5063585 or NZ_CP042582_1_5118414_5119880 or NZ_CP042582_1_5321976_5320555 or NZ_CP042582_1_5355824_5357293 or NZ_CP042582_1_714560_713142 or NZ_CP042582_1_716219_714801 or NZ_CP042582_1_722218_720725 or NZ_CP042582_1_957143_958567.
- H2O + NAD + 4-Aminobutanal -> 2 H+ + NADH + GABA in the cytosol. 4-aminobutanal:NAD+ 1-oxidoreductase (EC 1.2.1.3, 1.1.1.70), encoded by NZ_CP042582_1_1089426_1090826 or NZ_CP042582_1_1453657_1452206 or NZ_CP042582_1_1991488_1992942 or NZ_CP042582_1_2425901_2427379 or NZ_CP042582_1_2951513_2950020 or NZ_CP042582_1_2965602_2967047 or NZ_CP042582_1_3060313_3058838 or NZ_CP042582_1_3361467_3360052 or NZ_CP042582_1_4032050_4030602 or NZ_CP042582_1_4076537_4075089 or NZ_CP042582_1_5062143_5063585 or NZ_CP042582_1_5118402_5119871 or NZ_CP042582_1_5355824_5357293 or NZ_CP042582_1_714560_713142 or NZ_CP042582_1_716219_714801 or NZ_CP042582_1_722173_720722 or NZ_CP042582_1_957143_958567.
- 4-Aminobutanal <-> H2O + 1-Pyrroline in the cytosol. rxn05118 (EC 2.6.1.82), encoded by NZ_CP042582_1_681315_682445.
- 2 H2O + NAD + 1-Pyrroline -> 2 H+ + NADH + GABA in the cytosol. 1-pyrroline dehydrogenase (EC 1.2.1.19, 1.5.1.35), encoded by NZ_CP042582_1_1089414_1090823 or NZ_CP042582_1_1991488_1992942 or NZ_CP042582_1_2425901_2427379 or NZ_CP042582_1_2951513_2950020 or NZ_CP042582_1_2965782_2967065 or NZ_CP042582_1_3361461_3360064 or NZ_CP042582_1_4076537_4075089 or NZ_CP042582_1_5062143_5063585 or NZ_CP042582_1_5118414_5119880 or NZ_CP042582_1_5355824_5357293 or NZ_CP042582_1_722173_720722 or NZ_CP042582_1_957143_958567.
- Succinyl-CoA + Meglutol <-> Succinate + HMG-CoA in the cytosol. succinyl-CoA:3-hydroxy-3-methylglutarate CoA-transferase (EC 2.8.3.13), encoded by NZ_CP042582_1_3432994_3434151 or NZ_CP042582_1_619979_621190.